A KEGG organism pathway
Organism: Acetobacter senegalensis (Prokaryotes > Bacteria > Alphaproteobacteria > Acetobacter)
Projected from a reference pathway through KEGG orthologs, so not all of it need apply to this organism.

Reaction sequence 1
1) Pyruvate + Thiamin diphosphate => 2-(alpha-Hydroxyethyl)thiamine diphosphate. Pyruvate + Thiamin diphosphate <=> 2-(alpha-Hydroxyethyl)thiamine diphosphate + CO2 (R00014, EC 1.2.4.1). Catalysed by pyruvate dehydrogenase E1 component subunit alpha: pdhA (ASN_3631); pyruvate dehydrogenase E1 component subunit beta: pdhB (ASN_3632).
2) 2-(alpha-Hydroxyethyl)thiamine diphosphate + Enzyme N6-(lipoyl)lysine <=> [Dihydrolipoyllysine-residue acetyltransferase] S-acetyldihydrolipoyllysine + Thiamin diphosphate (R03270, EC 1.2.4.1). Catalysed by pyruvate dehydrogenase E1 component subunit alpha: pdhA; pyruvate dehydrogenase E1 component subunit beta: pdhB.
3) [Dihydrolipoyllysine-residue acetyltransferase] S-acetyldihydrolipoyllysine => Acetyl-CoA + Enzyme N6-(dihydrolipoyl)lysine. Acetyl-CoA + Enzyme N6-(dihydrolipoyl)lysine <=> CoA + [Dihydrolipoyllysine-residue acetyltransferase] S-acetyldihydrolipoyllysine (R02569, EC 2.3.1.12). Catalysed by pyruvate dehydrogenase E2 component (dihydrolipoyllysine-residue acetyltransferase): acoC (ASN_2777), pdhC (ASN_3633).
- Alternative to steps 1-3: Pyruvate => Acetyl-CoA. Pyruvate + CoA + NAD+ <=> Acetyl-CoA + CO2 + NADH + H+ (R00209, EC 1.2.1.104). Catalysed by pyruvate dehydrogenase E1 component subunit alpha: pdhA; pyruvate dehydrogenase E1 component subunit beta: pdhB; dihydrolipoyl dehydrogenase: sucC (ASN_381), pdhD (ASN_3634); pyruvate dehydrogenase E2 component (dihydrolipoyllysine-residue acetyltransferase): acoC, pdhC. Alternatively: 2 Reduced ferredoxin + Acetyl-CoA + CO2 + 2 H+ <=> 2 Oxidized ferredoxin + Pyruvate + CoA (R01196, EC 1.2.7.1). Catalysed by pyruvate-ferredoxin/flavodoxin oxidoreductase: porA (ASN_2513). Alternatively: Pyruvate + CoA + Oxidized flavodoxin <=> Acetyl-CoA + CO2 + Reduced flavodoxin (R10866, EC 1.2.8.1). Catalysed by pyruvate-ferredoxin/flavodoxin oxidoreductase: porA.
4) Enzyme N6-(dihydrolipoyl)lysine <=> Enzyme N6-(lipoyl)lysine. Enzyme N6-(dihydrolipoyl)lysine + NAD+ <=> Enzyme N6-(lipoyl)lysine + NADH + H+ (R07618, EC 1.8.1.4). Catalysed by dihydrolipoyl dehydrogenase: sucC, pdhD.

Reaction sequence 2
1) Octanoyl-[acp] => [Lipoyl-carrier protein E2]-N6-octanoyl-L-lysine. Octanoyl-[acp] + Lipoyl-carrier protein E2 <=> [Lipoyl-carrier protein E2]-N6-octanoyl-L-lysine + Acyl-carrier protein (R12427, EC 2.3.1.181). Catalysed by lipoyl(octanoyl) transferase: lipB (ASN_3745).
2) [Lipoyl-carrier protein E2]-N6-octanoyl-L-lysine => Enzyme N6-(dihydrolipoyl)lysine. [Lipoyl-carrier protein E2]-N6-octanoyl-L-lysine + [Fe-S] cluster scaffold protein carrying a [4Fe-4S]2+ cluster + 2 S-Adenosyl-L-methionine + 2 Reduced [2Fe-2S] ferredoxin + 8 H+ <=> Enzyme N6-(dihydrolipoyl)lysine + [Fe-S] cluster scaffold protein + 2 Hydrogen sulfide + 4 Fe2+ + 2 L-Methionine + 2 5'-Deoxyadenosine + 2 Oxidized [2Fe-2S] ferredoxin (R12423, EC 2.8.1.8). Catalysed by lipoyl synthase: lipA (ASN_3635).
3) From the substrate of step 1: Octanoyl-[acp] => [Glycine cleavage system H]-N6-octanoyl-L-lysine. Octanoyl-[acp] + Glycine cleavage system H <=> [Glycine cleavage system H]-N6-octanoyl-L-lysine + Acyl-carrier protein (R12428, EC 2.3.1.181). Catalysed by lipoyl(octanoyl) transferase: lipB.
4) [Glycine cleavage system H]-N6-octanoyl-L-lysine => Dihydrolipoylprotein. [Glycine cleavage system H]-N6-octanoyl-L-lysine + [Fe-S] cluster scaffold protein carrying a [4Fe-4S]2+ cluster + 2 S-Adenosyl-L-methionine + 2 Reduced [2Fe-2S] ferredoxin + 8 H+ <=> Dihydrolipoylprotein + [Fe-S] cluster scaffold protein + 2 Hydrogen sulfide + 4 Fe2+ + 2 L-Methionine + 2 5'-Deoxyadenosine + 2 Oxidized [2Fe-2S] ferredoxin (R12424, EC 2.8.1.8). Catalysed by lipoyl synthase: lipA.

Reaction sequence 3
1) Glycine + Lipoylprotein <=> [Protein]-S8-aminomethyldihydrolipoyllysine + CO2 (R03425, EC 1.4.4.2). Catalysed by glycine cleavage system P protein (glycine dehydrogenase): gcvP (ASN_1111).
2) [Protein]-S8-aminomethyldihydrolipoyllysine + Tetrahydrofolate <=> Dihydrolipoylprotein + 5,10-Methylenetetrahydrofolate + Ammonia (R04125, EC 2.1.2.10). Catalysed by glycine cleavage system T protein (aminomethyltransferase): gcvT (ASN_1113).
3) Dihydrolipoylprotein <=> Lipoylprotein. Dihydrolipoylprotein + NAD+ <=> Lipoylprotein + NADH + H+ (R03815, EC 1.8.1.4). Catalysed by dihydrolipoyl dehydrogenase: sucC, pdhD.
4) From the substrate of step 2: Glycine + Tetrahydrofolate => Ammonia + 5,10-Methylenetetrahydrofolate. Glycine + Tetrahydrofolate + NAD+ <=> 5,10-Methylenetetrahydrofolate + Ammonia + CO2 + NADH + H+ (R01221, EC 1.4.1.27). Catalysed by glycine cleavage system P protein (glycine dehydrogenase): gcvP; dihydrolipoyl dehydrogenase: sucC, pdhD; glycine cleavage system T protein (aminomethyltransferase): gcvT; glycine cleavage system H protein: gcvH (ASN_1112).

Further reactions
- 2-Oxoglutarate + Thiamin diphosphate => 3-Carboxy-1-hydroxypropyl-ThPP. 2-Oxoglutarate + Thiamin diphosphate <=> 3-Carboxy-1-hydroxypropyl-ThPP + CO2 (R00621, EC 1.2.4.2). Catalysed by 2-oxoglutarate dehydrogenase E1 component: sucA (ASN_383).
- 3-Carboxy-1-hydroxypropyl-ThPP + Enzyme N6-(lipoyl)lysine <=> [Dihydrolipoyllysine-residue succinyltransferase] S-succinyldihydrolipoyllysine + Thiamin diphosphate (R03316, EC 1.2.4.2). Catalysed by 2-oxoglutarate dehydrogenase E1 component: sucA.
- [Dihydrolipoyllysine-residue succinyltransferase] S-glutaryldihydrolipoyllysine => Enzyme N6-(dihydrolipoyl)lysine + Glutaryl-CoA. Glutaryl-CoA + Enzyme N6-(dihydrolipoyl)lysine <=> CoA + [Dihydrolipoyllysine-residue succinyltransferase] S-glutaryldihydrolipoyllysine (R02571, EC 2.3.1.61). Catalysed by 2-oxoglutarate dehydrogenase E2 component (dihydrolipoamide succinyltransferase): sucB (ASN_382).
- [Dihydrolipoyllysine-residue succinyltransferase] S-succinyldihydrolipoyllysine => Succinyl-CoA + Enzyme N6-(dihydrolipoyl)lysine. Succinyl-CoA + Enzyme N6-(dihydrolipoyl)lysine <=> CoA + [Dihydrolipoyllysine-residue succinyltransferase] S-succinyldihydrolipoyllysine (R02570, EC 2.3.1.61). Catalysed by 2-oxoglutarate dehydrogenase E2 component (dihydrolipoamide succinyltransferase): sucB.

This pathway is Lipoic acid metabolism - Acetobacter senegalensis.
KEGG pathway asz00785
Class: Metabolism > Metabolism of cofactors and vitamins

Modules complete in this genome
- Glycine cleavage system (M00621)
- Pyruvate oxidation, pyruvate => acetyl-CoA (M00307)
- Lipoic acid biosynthesis, plants and bacteria, octanoyl-ACP => dihydrolipoyl-E2/H (M00881)
